Organism: Halobellus ramosii DSM 26177, genome GCF_024498335.1 (Euryarchaeota); 1 of 2 orthologous groups of one pathway present.

- AdhE, Succinate-semialdehyde dehydrogenase (COG1012; EC 1.2.1.16): NO362_RS04665 (WP_256546301.1, 489 aa), NO362_RS09120 (WP_256544983.1, 499 aa), NO362_RS09325 (WP_256545012.1, 494 aa)
Not found in this genome: PutA (COG0506)

Pathway or system: Proline degradation.
